AGORA2 Acidaminococcus fermentans DSM 20731: Fatty acid synthesis
Organism: Acidaminococcus fermentans DSM 20731
99 reactions and 7 genes.

1. 3-hydroxyacyl-CoA dehydratase (3-hydroxyisobutyryl-CoA) (ECOAH12), EC 4.2.1.17
   2-Methylprop-2-enoyl-CoA + H2O → (S)-3-Hydroxyisobutyryl-CoA  (cytosol)
   Genes: g.2555.peg.235 or g.2555.peg.1044

2. 3-hydroxyacyl-CoA ((R)-3-hydroxybutanoyl-CoA) (ECOAH1R), EC 4.2.1.55
   (R)-3-hydroxybutanoyl-CoA(4-) ⇌ crotonoyl-CoA(4-) + H2O  (cytosol)

3. 3-hydroxyacyl-CoA dehydratase (3-hydroxybutanoyl-CoA) (ECOAH1), EC 4.2.1.17
   (S)-3-hydroxybutanoyl-CoA(4-) ⇌ crotonoyl-CoA(4-) + H2O  (cytosol)
   Genes: g.2555.peg.235 or g.2555.peg.1044

4. 3-hydroxyacyl-CoA dehydratase (3-hydroxyoctanoyl-CoA) (ECOAH3), EC 4.2.1.17
   (S)-3-Hydroxyoctanoyl-CoA ⇌ H2O + trans-Oct-2-enoyl-CoA  (cytosol)
   Genes: g.2555.peg.1044 or g.2555.peg.235

5. 3-hydroxyacyl-CoA dehydratase (3-hydroxydecanoyl-CoA) (ECOAH4), EC 4.2.1.17
   (S)-3-Hydroxydecanoyl-CoA ⇌ trans-Dec-2-enoyl-CoA + H2O  (cytosol)
   Genes: g.2555.peg.1044 or g.2555.peg.235

6. 3-hydroxyacyl-CoA dehydratase (3-hydroxydodecanoyl-CoA) (ECOAH5), EC 4.2.1.17
   (S)-3-Hydroxydodecanoyl-CoA ⇌ trans-Dodec-2-enoyl-CoA + H2O  (cytosol)
   Genes: g.2555.peg.235 or g.2555.peg.1044

7. 3-hydroxyacyl-CoA dehydratase (3-hydroxytetradecanoyl-CoA) (ECOAH6), EC 4.2.1.17
   (S)-3-Hydroxytetradecanoyl-CoA ⇌ H2O + trans-Tetradec-2-enoyl-CoA  (cytosol)
   Genes: g.2555.peg.1044 or g.2555.peg.235

8. 3-hydroxyacyl-CoA dehydratase (3-hydroxyhexadecanoyl-CoA) (ECOAH7), EC 4.2.1.17
   (S)-3-Hydroxyhexadecanoyl-CoA ⇌ H2O + trans-Hexadec-2-enoyl-CoA  (cytosol)
   Genes: g.2555.peg.235 or g.2555.peg.1044

9. 2-Methylprop-2-enoyl-CoA (2-Methylbut-2-enoyl-CoA) (ECOAH9), EC 4.2.1.17
   2-methylcrotonoyl-CoA(4-) + H2O ⇌ (2S,3S)-3-hydroxy-2-methylbutanoyl-CoA(4-)  (cytosol)
   Genes: g.2555.peg.235 or g.2555.peg.1044

10. fatty-acid--CoA ligase (tetradecanoate) (FACOAL140)
   ATP + CoA + tetradecanoate (n-C14:0) ⇌ AMP + Diphosphate + Tetradecanoyl-CoA (n-C14:0CoA)  (cytosol)
   Genes: g.2555.peg.1802 or g.2555.peg.1860

11. C160 Fatty Acid Activation (FACOAL160i), EC 6.2.1.3
   ATP + CoA + Hexadecanoate (n-C16:0) → AMP + Palmitoyl-CoA (n-C16:0CoA) + Diphosphate  (cytosol)
   Genes: g.2555.peg.1860 or g.2555.peg.1802

12. Fatty-Acid- Coenzyme A Ligase (Hexadecenoate) (FACOAL161)
   ATP + CoA + Hexadecenoate (n-C16:1) ⇌ AMP + Hexadecenoyl-CoA (n-C16:1CoA) + Diphosphate  (cytosol)
   Genes: g.2555.peg.1860 or g.2555.peg.1802

13. C180 Fatty Acid Activation (FACOAL180i), EC 6.2.1.3
   ATP + CoA + octadecanoate (n-C18:0) → AMP + Diphosphate + Stearoyl-CoA (n-C18:0CoA)  (cytosol)
   Genes: g.2555.peg.1802 or g.2555.peg.1860

14. Stearoyl Coenzyme A Desaturase (N-C18:0CoA -> N-C18:1CoA) (DESAT18_3)
   H+ + NADH + O2 + Stearoyl-CoA (n-C18:0CoA) → 2 H2O + NAD+ + Octadecenoyl-CoA (n-C18:1CoA)  (cytosol)

15. C181 Fatty Acid Activation (FACOAL181i), EC 6.2.1.3
   ATP + CoA + octadecenoate (n-C18:1) → AMP + Octadecenoyl-CoA (n-C18:1CoA) + Diphosphate  (cytosol)
   Genes: g.2555.peg.1860 or g.2555.peg.1802

16. fatty-acid--CoA ligase (ANTEISO15) (FACOALAI15), EC 6.2.1.3
   ATP + CoA + Fatty acid (Anteiso-C15:0) ⇌ fa4coa,Anteiso-C15:0 CoA Anteisopentadecanoyl-CoA + AMP + Diphosphate  (cytosol)
   Genes: g.2555.peg.1860 or g.2555.peg.1802

17. fatty-acid--CoA ligase (ANTEISO17) (FACOALAI17), EC 6.2.1.3
   ATP + CoA + Fatty acid (Anteiso-C17:0) ⇌ fa12coa,Anteiso-C17:0 CoA Anteisoheptadecanoyl-CoA + AMP + Diphosphate  (cytosol)
   Genes: g.2555.peg.1802 or g.2555.peg.1860

18. fatty-acid--CoA ligase (ISO14) (FACOALI14), EC 6.2.1.3
   ATP + CoA + Fatty acid (Iso-C14:0) ⇌ AMP + fa1coa,Iso-C14:0 CoA Isotetradecanoyl-CoA + Diphosphate  (cytosol)
   Genes: g.2555.peg.1860 or g.2555.peg.1802

19. fatty-acid--CoA ligase (ISO15) (FACOALI15), EC 6.2.1.3
   ATP + CoA + Fatty acid (Iso-C15:0) ⇌ AMP + fa3coa,Iso-C15:0 CoA Isopentadecanoyl-CoA + Diphosphate  (cytosol)
   Genes: g.2555.peg.1802 or g.2555.peg.1860

20. fatty-acid--CoA ligase (ISO16) (FACOALI16), EC 6.2.1.3
   ATP + CoA + Fatty acid (iso-C16:0) ⇌ AMP + fa6coa,Iso-C16:0 CoA Isohexadecanoyl-CoA + Diphosphate  (cytosol)
   Genes: g.2555.peg.1802 or g.2555.peg.1860

21. fatty-acid--CoA ligase (ISO17) (FACOALI17), EC 6.2.1.3
   ATP + CoA + Fatty acid (Iso-C17:0) ⇌ AMP + fa11coa, Iso-C17:0 CoA Isoheptadecanoyl-CoA + Diphosphate  (cytosol)
   Genes: g.2555.peg.1802 or g.2555.peg.1860

22. 3-hydroxyacyl-CoA dehydrogenase (acetoacetyl-CoA) (HACD1), EC 1.1.1.35
   Acetoacetyl-CoA + H+ + NADH ⇌ (S)-3-hydroxybutanoyl-CoA(4-) + NAD+  (cytosol)

23. 10-methyl-3-hydroxy-dodecanoyl-ACP hydro-lyase (3HAD10M12), EC 4.2.1.59
   10-methyl-3-hydroxy-dodecanoyl-ACP → 10-methyl-trans-dodec-2-enoyl-ACP + H2O  (cytosol)

24. 10mtddec2eACP[c][e]:nad[c]P+ oxidoreductase (A-specific) (EAR10M12), EC 1.3.1.10
   10-methyl-trans-dodec-2-enoyl-ACP + H+ + NADPH → 10-methyl-dodecanoyl-ACP + NADP+  (cytosol)

25. 10-methyl-dodecanoyl-ACPmalonyl-[acyl-carrier-protein] C-acyltransferase (decarboxylating) (3OAS10M12), EC 2.3.1.41
   10-methyl-dodecanoyl-ACP + H+ + Malonyl-[acyl-carrier protein] → 12-methyl-3-oxo-tetra-decanoyl-ACP + acyl carrier protein + CO2  (cytosol)
   Genes: g.2555.peg.854 and g.2555.peg.269

26. 12-methyl-3-oxo-tetra-decanoyl-ACPNADP+ oxidoreductase (3OAR12M14), EC 1.1.1.100
   12-methyl-3-oxo-tetra-decanoyl-ACP + H+ + NADPH ⇌ 12-methyl-3-hydroxy-tetra-decanoyl-ACP + NADP+  (cytosol)
   Genes: g.2555.peg.481

27. 12-methyl-3-hydroxy-tetra-decanoyl-ACP hydro-lyase (3HAD12M14), EC 4.2.1.59
   12-methyl-3-hydroxy-tetra-decanoyl-ACP → 12-methyl-trans-tetra-dec-2-enoyl-ACP + H2O  (cytosol)

28. 12mtmrs2eACP[c][e]:nad[c]P+ oxidoreductase (A-specific) (EAR12M14), EC 1.3.1.10
   12-methyl-trans-tetra-dec-2-enoyl-ACP + H+ + NADPH → 12-methyl-tetra-decanoyl-ACP + NADP+  (cytosol)

29. 12-methyl-tetra-decanoyl-ACPmalonyl-[acyl-carrier-protein] C-acyltransferase (decarboxylating) (3OAS12M14), EC 2.3.1.41
   12-methyl-tetra-decanoyl-ACP + H+ + Malonyl-[acyl-carrier protein] → 14-methyl-3-oxo-hexa-decanoyl-ACP + acyl carrier protein + CO2  (cytosol)
   Genes: g.2555.peg.269 and g.2555.peg.854

30. 14-methyl-3-oxo-hexa-decanoyl-ACPNADP+ oxidoreductase (3OAR14M16), EC 1.1.1.100
   14-methyl-3-oxo-hexa-decanoyl-ACP + H+ + NADPH ⇌ 14-methyl-3-hydroxy-hexa-decanoyl-ACP + NADP+  (cytosol)
   Genes: g.2555.peg.481

31. 14-methyl-3-hydroxy-hexa-decanoyl-ACP hydro-lyase (3HAD14M16), EC 4.2.1.59
   14-methyl-3-hydroxy-hexa-decanoyl-ACP → 14-methyl-trans-hexa-dec-2-enoyl-ACP + H2O  (cytosol)

32. 14mtpalm2eACP[c][e]:nad[c]P+ oxidoreductase (A-specific) (EAR14M16), EC 1.3.1.10
   14-methyl-trans-hexa-dec-2-enoyl-ACP + H+ + NADPH → 14-methyl-hexa-decanoyl-ACP + NADP+  (cytosol)

33. Fatty-acyl-ACP synthase (n-C14:0ACP), reversed (FAS140ACPrev)
   acyl carrier protein + CO2 + H2O + Myristoyl-ACP (n-C14:0ACP) + 2 NADP+ → Dodecanoyl-ACP (n-C12:0ACP) + 3 H+ + Malonyl-[acyl-carrier protein] + 2 NADPH  (cytosol)

34. 3-oxoacyl-[acyl-carrier-protein] synthase (n-C14:0) (3OAS140), EC 2.3.1.41
   Dodecanoyl-ACP (n-C12:0ACP) + H+ + Malonyl-[acyl-carrier protein] → 3-Oxotetradecanoyl-[acyl-carrier protein] + acyl carrier protein + CO2  (cytosol)
   Genes: g.2555.peg.854 and g.2555.peg.269

35. 3-oxoacyl-[acyl-carrier-protein] reductase (n-C14:0) (3OAR140), EC 1.1.1.100
   3-Oxotetradecanoyl-[acyl-carrier protein] + H+ + NADPH ⇌ (R)-3-Hydroxytetradecanoyl-[acyl-carrier protein] + NADP+  (cytosol)
   Genes: g.2555.peg.481

36. 3-oxoacyl-[acyl-carrier-protein] synthase (n-C10:0) (3OAS100), EC 2.3.1.41
   H+ + Malonyl-[acyl-carrier protein] + Octanoyl-ACP (n-C8:0ACP) → 3-Oxodecanoyl-[acyl-carrier protein] + acyl carrier protein + CO2  (cytosol)
   Genes: g.2555.peg.269 and g.2555.peg.854

37. 3-oxoacyl-[acyl-carrier-protein] reductase (n-C10:0) (3OAR100), EC 1.1.1.100
   3-Oxodecanoyl-[acyl-carrier protein] + H+ + NADPH ⇌ (R)-3-Hydroxydecanoyl-[acyl-carrier protein] + NADP+  (cytosol)
   Genes: g.2555.peg.481

38. 10-methyl-undecanoyl-ACPmalonyl-[acyl-carrier-protein] C-acyltransferase (decarboxylating) (3OAS10M11), EC 2.3.1.41
   10-methyl-undecanoyl-ACP + H+ + Malonyl-[acyl-carrier protein] → 12-methyl-3-oxo-tridecanoyl-ACP + acyl carrier protein + CO2  (cytosol)
   Genes: g.2555.peg.269 and g.2555.peg.854

39. 12-methyl-3-oxo-tridecanoyl-ACPNADP+ oxidoreductase (3OAR12M13), EC 1.1.1.100
   12-methyl-3-oxo-tridecanoyl-ACP + H+ + NADPH ⇌ 12-methyl-3-hydroxy-tridecanoyl-ACP + NADP+  (cytosol)
   Genes: g.2555.peg.481

40. 11-methyl-dodecanoyl-ACPmalonyl-[acyl-carrier-protein] C-acyltransferase (decarboxylating) (3OAS11M12), EC 2.3.1.41
   11-methyl-dodecanoyl-ACP + H+ + Malonyl-[acyl-carrier protein] → 13-methyl-3-oxo-tetra-decanoyl-ACP + acyl carrier protein + CO2  (cytosol)
   Genes: g.2555.peg.854 and g.2555.peg.269

41. 13-methyl-3-oxo-tetra-decanoyl-ACPNADP+ oxidoreductase (3OAR13M14), EC 1.1.1.100
   13-methyl-3-oxo-tetra-decanoyl-ACP + H+ + NADPH ⇌ 13-methyl-3-hydroxy-tetra-decanoyl-ACP + NADP+  (cytosol)
   Genes: g.2555.peg.481

42. 13-methyl-3-hydroxy-tetra-decanoyl-ACP hydro-lyase (3HAD13M14), EC 4.2.1.59
   13-methyl-3-hydroxy-tetra-decanoyl-ACP → 13-methyl-trans-tetra-dec-2-enoyl-ACP + H2O  (cytosol)

43. 13mtmrs2eACP[c][e]:nad[c]P+ oxidoreductase (A-specific) (EAR13M14), EC 1.3.1.10
   13-methyl-trans-tetra-dec-2-enoyl-ACP + H+ + NADPH → 13-methyl-tetra-decanoyl-ACP + NADP+  (cytosol)

44. 13-methyl-tetra-decanoyl-ACPmalonyl-[acyl-carrier-protein] C-acyltransferase (decarboxylating) (3OAS13M14), EC 2.3.1.41
   13-methyl-tetra-decanoyl-ACP + H+ + Malonyl-[acyl-carrier protein] → 15-methyl-3-oxo-hexa-decanoyl-ACP + acyl carrier protein + CO2  (cytosol)
   Genes: g.2555.peg.854 and g.2555.peg.269

45. 15-methyl-3-oxo-hexa-decanoyl-ACPNADP+ oxidoreductase (3OAR15M16), EC 1.1.1.100
   15-methyl-3-oxo-hexa-decanoyl-ACP + H+ + NADPH ⇌ 15-methyl-3-hydroxy-hexa-decanoyl-ACP + NADP+  (cytosol)
   Genes: g.2555.peg.481

46. 15-methyl-3-hydroxy-hexa-decanoyl-ACP hydro-lyase (3HAD15M16), EC 4.2.1.59
   15-methyl-3-hydroxy-hexa-decanoyl-ACP → 15-methyl-trans-hexa-dec-2-enoyl-ACP + H2O  (cytosol)

47. 15mtpalm2eACP[c][e]:nad[c]P+ oxidoreductase (A-specific) (EAR15M16), EC 1.3.1.10
   15-methyl-trans-hexa-dec-2-enoyl-ACP + H+ + NADPH → 15-methyl-hexa-decanoyl-ACP + NADP+  (cytosol)

48. 3-oxoacyl-[acyl-carrier-protein] synthase (n-C12:0) (3OAS120), EC 2.3.1.41
   Decanoyl-ACP (n-C10:0ACP) + H+ + Malonyl-[acyl-carrier protein] → 3-Oxododecanoyl-[acyl-carrier protein] + acyl carrier protein + CO2  (cytosol)
   Genes: g.2555.peg.854 and g.2555.peg.269

49. 3-oxoacyl-[acyl-carrier-protein] reductase (n-C12:0) (3OAR120), EC 1.1.1.100
   3-Oxododecanoyl-[acyl-carrier protein] + H+ + NADPH ⇌ (R)-3-Hydroxydodecanoyl-[acyl-carrier protein] + NADP+  (cytosol)
   Genes: g.2555.peg.481

50. 12-methyl-tridecanoyl-ACPmalonyl-[acyl-carrier-protein] C-acyltransferase (decarboxylating) (3OAS12M13), EC 2.3.1.41
   12-methyl-tridecanoyl-ACP + H+ + Malonyl-[acyl-carrier protein] → 14-methyl-3-oxo-pentadecanoyl-ACP + acyl carrier protein + CO2  (cytosol)
   Genes: g.2555.peg.269 and g.2555.peg.854

51. 14-methyl-3-oxo-pentadecanoyl-ACPNADP+ oxidoreductase (3OAR14M15), EC 1.1.1.100
   14-methyl-3-oxo-pentadecanoyl-ACP + H+ + NADPH ⇌ 14-methyl-3-hydroxy-pentadecanoyl-ACP + NADP+  (cytosol)
   Genes: g.2555.peg.481

52. 3-oxoacyl-[acyl-carrier-protein] synthase (n-C16:0) (3OAS160), EC 2.3.1.41
   H+ + Malonyl-[acyl-carrier protein] + Myristoyl-ACP (n-C14:0ACP) → 3-Oxohexadecanoyl-[acyl-carrier protein] + acyl carrier protein + CO2  (cytosol)
   Genes: g.2555.peg.854 and g.2555.peg.269

53. 3-oxoacyl-[acyl-carrier-protein] reductase (n-C16:0) (3OAR160), EC 1.1.1.100
   3-Oxohexadecanoyl-[acyl-carrier protein] + H+ + NADPH ⇌ R-3-hydroxypalmitoyl-[acyl-carrier protein] + NADP+  (cytosol)
   Genes: g.2555.peg.481

54. 3-oxoacyl-[acyl-carrier-protein] synthase (n-C18:0) (3OAS180), EC 2.3.1.41
   H+ + Malonyl-[acyl-carrier protein] + Palmitoyl-ACP (n-C16:0ACP) → 3-Oxooctadecanoyl-[acyl-carrier protein] + acyl carrier protein + CO2  (cytosol)
   Genes: g.2555.peg.854 and g.2555.peg.269

55. 3-oxoacyl-[acyl-carrier-protein] reductase (n-C18:0) (3OAR180), EC 1.1.1.100
   3-Oxooctadecanoyl-[acyl-carrier protein] + H+ + NADPH ⇌ (R)-3-Hydroxyoctadecanoyl-[acyl-carrier protein] + NADP+  (cytosol)
   Genes: g.2555.peg.481

56. 2-methylpropionyl-ACPmalonyl-[acyl-carrier-protein] C-acyltransferase (decarboxylating) (3OAS2M3), EC 2.3.1.41
   2-methylpropionyl-ACP,isobutyryl-ACP + H+ + Malonyl-[acyl-carrier protein] → 4-methyl-3-oxo-pentanoyl-ACP + acyl carrier protein + CO2  (cytosol)
   Genes: g.2555.peg.269 and g.2555.peg.854

57. 4-methyl-3-oxo-pentanoyl-ACPNADP+ oxidoreductase (3OAR4M5), EC 1.1.1.100
   4-methyl-3-oxo-pentanoyl-ACP + H+ + NADPH ⇌ 4-methyl-3-hydroxy-pentanoyl-ACP + NADP+  (cytosol)
   Genes: g.2555.peg.481

58. 3-methylbutanoyl-ACPmalonyl-[acyl-carrier-protein] C-acyltransferase (decarboxylating) (3OAS3M4), EC 2.3.1.41
   3-methylbutanoyl-ACP,isovaleryl-ACP + H+ + Malonyl-[acyl-carrier protein] → 5-methyl-3-oxo-hexanoyl-ACP + acyl carrier protein + CO2  (cytosol)
   Genes: g.2555.peg.854 and g.2555.peg.269

59. 5-methyl-3-oxo-hexanoyl-ACPNADP+ oxidoreductase (3OAR5M6), EC 1.1.1.100
   5-methyl-3-oxo-hexanoyl-ACP + H+ + NADPH ⇌ 5-methyl-3-hydroxy-hexanoyl-ACP + NADP+  (cytosol)
   Genes: g.2555.peg.481

60. 5-methyl-3-hydroxy-hexanoyl-ACP hydro-lyase (3HAD5M6), EC 4.2.1.59
   5-methyl-3-hydroxy-hexanoyl-ACP → 5-methyl-trans-hex-2-enoyl-ACP + H2O  (cytosol)

61. 5mthex2eACP[c][e]:nad[c]P+ oxidoreductase (A-specific) (EAR5M6), EC 1.3.1.10
   5-methyl-trans-hex-2-enoyl-ACP + H+ + NADPH → 5-methyl-hexanoyl-ACP + NADP+  (cytosol)

62. 5-methyl-hexanoyl-ACPmalonyl-[acyl-carrier-protein] C-acyltransferase (decarboxylating) (3OAS5M6), EC 2.3.1.41
   5-methyl-hexanoyl-ACP + H+ + Malonyl-[acyl-carrier protein] → 7-methyl-3-oxo-octanoyl-ACP + acyl carrier protein + CO2  (cytosol)
   Genes: g.2555.peg.269 and g.2555.peg.854

63. 7-methyl-3-oxo-octanoyl-ACPNADP+ oxidoreductase (3OAR7M8), EC 1.1.1.100
   7-methyl-3-oxo-octanoyl-ACP + H+ + NADPH ⇌ 7-methyl-3-hydroxy-octanoyl-ACP + NADP+  (cytosol)
   Genes: g.2555.peg.481

64. 7-methyl-3-hydroxy-octanoyl-ACP hydro-lyase (3HAD7M8), EC 4.2.1.59
   7-methyl-3-hydroxy-octanoyl-ACP → 7-methyl-trans-oct-2-enoyl-ACP + H2O  (cytosol)

65. 7mtoct2eACP[c][e]:nad[c]P+ oxidoreductase (A-specific) (EAR7M8), EC 1.3.1.10
   7-methyl-trans-oct-2-enoyl-ACP + H+ + NADPH → 7-methyl-octanoyl-ACP + NADP+  (cytosol)

66. 7-methyl-octanoyl-ACPmalonyl-[acyl-carrier-protein] C-acyltransferase (decarboxylating) (3OAS7M8), EC 2.3.1.41
   7-methyl-octanoyl-ACP + H+ + Malonyl-[acyl-carrier protein] → 9-methyl-3-oxo-decanoyl-ACP + acyl carrier protein + CO2  (cytosol)
   Genes: g.2555.peg.854 and g.2555.peg.269

67. 9-methyl-3-oxo-decanoyl-ACPNADP+ oxidoreductase (3OAR9M10), EC 1.1.1.100
   9-methyl-3-oxo-decanoyl-ACP + H+ + NADPH ⇌ 9-methyl-3-hydroxy-decanoyl-ACP + NADP+  (cytosol)
   Genes: g.2555.peg.481

68. 9-methyl-3-hydroxy-decanoyl-ACP hydro-lyase (3HAD9M10), EC 4.2.1.59
   9-methyl-3-hydroxy-decanoyl-ACP → 9-methyl-trans-dec-2-enoyl-ACP + H2O  (cytosol)

69. 9mtdec2eACP[c][e]:nad[c]P+ oxidoreductase (A-specific (EAR9M10), EC 1.3.1.10
   9-methyl-trans-dec-2-enoyl-ACP + H+ + NADPH → 9-methyl-decanoyl-ACP + NADP+  (cytosol)

70. 9-methyl-decanoyl-ACPmalonyl-[acyl-carrier-protein] C-acyltransferase (decarboxylating) (3OAS9M10), EC 2.3.1.41
   9-methyl-decanoyl-ACP + H+ + Malonyl-[acyl-carrier protein] → 11-methyl-3-oxo-dodecanoyl-ACP + acyl carrier protein + CO2  (cytosol)
   Genes: g.2555.peg.854 and g.2555.peg.269

71. 11-methyl-3-oxo-dodecanoyl-ACPNADP+ oxidoreductase (3OAR11M12), EC 1.1.1.100
   11-methyl-3-oxo-dodecanoyl-ACP + H+ + NADPH ⇌ 11-methyl-3-hydroxy-dodecanoyl-ACP + NADP+  (cytosol)
   Genes: g.2555.peg.481

72. 11-methyl-3-hydroxy-dodecanoyl-ACP hydro-lyase (3HAD11M12), EC 4.2.1.59
   11-methyl-3-hydroxy-dodecanoyl-ACP → 11-methyl-trans-dodec-2-enoyl-ACP + H2O  (cytosol)

73. 11mtddec2eACP[c][e]:nad[c]P+ oxidoreductase (A-specific) (EAR11M12), EC 1.3.1.10
   11-methyl-trans-dodec-2-enoyl-ACP + H+ + NADPH → 11-methyl-dodecanoyl-ACP + NADP+  (cytosol)

74. 4-methyl-3-oxo-hexanoyl-ACPmalonyl-[acyl-carrier-protein] C-acyltransferase (decarboxylating) (3OAS4M3O6), EC 2.3.1.41
   2-methylbutanoyl-ACP,2-methylbutyryl-ACP + H+ + Malonyl-[acyl-carrier protein] → 4-methyl-3-oxo-hexanoyl-ACP + acyl carrier protein + CO2  (cytosol)
   Genes: g.2555.peg.269 and g.2555.peg.854

75. 4-methyl-3-oxo-hexanoyl-ACPNADP+ oxidoreductase (3OAR4M6), EC 1.1.1.100
   4-methyl-3-oxo-hexanoyl-ACP + H+ + NADPH ⇌ 4-methyl-3-hydroxy-hexanoyl-ACP + NADP+  (cytosol)
   Genes: g.2555.peg.481

76. 4-methyl-3-hydroxy-hexanoyl-ACP hydro-lyase (3HAD4M6), EC 4.2.1.59
   4-methyl-3-hydroxy-hexanoyl-ACP → 4-methyl-trans-hex-2-enoyl-ACP + H2O  (cytosol)

77. 4mthex2eACP[c][e]:nad[c]P+ oxidoreductase (A-specific) (EAR4M6), EC 1.3.1.10
   4-methyl-trans-hex-2-enoyl-ACP + H+ + NADPH → 4-methyl-hexanoyl-ACP + NADP+  (cytosol)

78. 4-methyl-hexanoyl-ACPmalonyl-[acyl-carrier-protein] C-acyltransferase (decarboxylating) (3OAS4M6), EC 2.3.1.41
   4-methyl-hexanoyl-ACP + H+ + Malonyl-[acyl-carrier protein] → 6-methyl-3-oxo-octanoyl-ACP + acyl carrier protein + CO2  (cytosol)
   Genes: g.2555.peg.269 and g.2555.peg.854

79. 6-methyl-3-oxo-octanoyl-ACPNADP+ oxidoreductase (3OAR6M8), EC 1.1.1.100
   6-methyl-3-oxo-octanoyl-ACP + H+ + NADPH ⇌ 6-methyl-3-hydroxy-octanoyl-ACP + NADP+  (cytosol)
   Genes: g.2555.peg.481

80. 6-methyl-3-hydroxy-octanoyl-ACP hydro-lyase (3HAD6M8), EC 4.2.1.59
   6-methyl-3-hydroxy-octanoyl-ACP → 6-methyl-trans-oct-2-enoyl-ACP + H2O  (cytosol)

81. 6mtoct2eACP[c][e]:nad[c]P+ oxidoreductase (A-specific) (EAR6M8), EC 1.3.1.10
   6-methyl-trans-oct-2-enoyl-ACP + H+ + NADPH → 6-methyl-octanoyl-ACP + NADP+  (cytosol)

82. 6-methyl-octanoyl-ACPmalonyl-[acyl-carrier-protein] C-acyltransferase (decarboxylating) (3OAS6M8), EC 2.3.1.41
   6-methyl-octanoyl-ACP + H+ + Malonyl-[acyl-carrier protein] → 8-methyl-3-oxo-decanoyl-ACP + acyl carrier protein + CO2  (cytosol)
   Genes: g.2555.peg.269 and g.2555.peg.854

83. 8-methyl-3-oxo-decanoyl-ACPNADP+ oxidoreductase (3OAR8M10), EC 1.1.1.100
   8-methyl-3-oxo-decanoyl-ACP + H+ + NADPH ⇌ 8-methyl-3-hydroxy-decanoyl-ACP + NADP+  (cytosol)
   Genes: g.2555.peg.481

84. 8-methyl-3-hydroxy-decanoyl-ACP hydro-lyase (3HAD8M10), EC 4.2.1.59
   8-methyl-3-hydroxy-decanoyl-ACP → 8-methyl-trans-dec-2-enoyl-ACP + H2O  (cytosol)

85. 8mtdec2eACP[c][e]:nad[c]P+ oxidoreductase (A-specific) (EAR8M10), EC 1.3.1.10
   8-methyl-trans-dec-2-enoyl-ACP + H+ + NADPH → 8-methyl-decanoyl-ACP + NADP+  (cytosol)

86. 8-methyl-decanoyl-ACPmalonyl-[acyl-carrier-protein] C-acyltransferase (decarboxylating) (3OAS8M10), EC 2.3.1.41
   8-methyl-decanoyl-ACP + H+ + Malonyl-[acyl-carrier protein] → 10-methyl-3-oxo-dodecanoyl-ACP + acyl carrier protein + CO2  (cytosol)
   Genes: g.2555.peg.854 and g.2555.peg.269

87. 10-methyl-3-oxo-dodecanoyl-ACPNADP+ oxidoreductase (3OAR10M12), EC 1.1.1.100
   10-methyl-3-oxo-dodecanoyl-ACP + H+ + NADPH ⇌ 10-methyl-3-hydroxy-dodecanoyl-ACP + NADP+  (cytosol)
   Genes: g.2555.peg.481

88. 4-methyl-pentanoyl-ACPmalonyl-[acyl-carrier-protein] C-acyltransferase (decarboxylating) (3OAS4M5), EC 2.3.1.41
   4-methyl-pentanoyl-ACP + H+ + Malonyl-[acyl-carrier protein] → 6-methyl-3-oxo-heptanoyl-ACP + acyl carrier protein + CO2  (cytosol)
   Genes: g.2555.peg.269 and g.2555.peg.854

89. 6-methyl-3-oxo-heptanoyl-ACPNADP+ oxidoreductase (3OAR6M7), EC 1.1.1.100
   6-methyl-3-oxo-heptanoyl-ACP + H+ + NADPH ⇌ 6-methyl-3-hydroxy-heptanoyl-ACP + NADP+  (cytosol)
   Genes: g.2555.peg.481

90. 3-oxoacyl-[acyl-carrier-protein] synthase (n-C6:0) (3OAS60), EC 2.3.1.41
   Butyryl-ACP (n-C4:0ACP) + H+ + Malonyl-[acyl-carrier protein] → 3-Oxohexanoyl-[acyl-carrier protein] + acyl carrier protein + CO2  (cytosol)
   Genes: g.2555.peg.854 and g.2555.peg.269

91. 3-oxoacyl-[acyl-carrier-protein] reductase (n-C6:0) (3OAR60), EC 1.1.1.100
   3-Oxohexanoyl-[acyl-carrier protein] + H+ + NADPH ⇌ (R)-3-Hydroxyhexanoyl-[acyl-carrier protein] + NADP+  (cytosol)
   Genes: g.2555.peg.481

92. 6-methyl-heptanoyl-ACPmalonyl-[acyl-carrier-protein] C-acyltransferase (decarboxylating) (3OAS6M7), EC 2.3.1.41
   6-methyl-heptanoyl-ACP + H+ + Malonyl-[acyl-carrier protein] → 8-methyl-3-oxo-nonanoyl-ACP + acyl carrier protein + CO2  (cytosol)
   Genes: g.2555.peg.269 and g.2555.peg.854

93. 8-methyl-3-oxo-nonanoyl-ACPNADP+ oxidoreductase (3OAR8M9), EC 1.1.1.100
   8-methyl-3-oxo-nonanoyl-ACP + H+ + NADPH ⇌ 8-methyl-3-hydroxy-nonanoyl-ACP + NADP+  (cytosol)
   Genes: g.2555.peg.481

94. 3-oxoacyl-[acyl-carrier-protein] synthase (n-C8:0) (3OAS80), EC 2.3.1.41
   H+ + Hexanoyl-ACP (n-C6:0ACP) + Malonyl-[acyl-carrier protein] → 3-Oxooctanoyl-[acyl-carrier protein] + acyl carrier protein + CO2  (cytosol)
   Genes: g.2555.peg.269 and g.2555.peg.854

95. 3-oxoacyl-[acyl-carrier-protein] reductase (n-C8:0) (3OAR80), EC 1.1.1.100
   3-Oxooctanoyl-[acyl-carrier protein] + H+ + NADPH ⇌ (R)-3-Hydroxyoctanoyl-[acyl-carrier protein] + NADP+  (cytosol)
   Genes: g.2555.peg.481

96. 8-methyl-nonanoyl-ACPmalonyl-[acyl-carrier-protein] C-acyltransferase (decarboxylating) (3OAS8M9), EC 2.3.1.41
   8-methyl-nonanoyl-ACP + H+ + Malonyl-[acyl-carrier protein] → 10-methyl-3-oxo-undecanoyl-ACP + acyl carrier protein + CO2  (cytosol)
   Genes: g.2555.peg.854 and g.2555.peg.269

97. 10-methyl-3-oxo-undecanoyl-ACPNADP+ oxidoreductase (3OAR10M11), EC 1.1.1.100
   10-methyl-3-oxo-undecanoyl-ACP + H+ + NADPH ⇌ 10-methyl-3-hydroxy-undecanoyl-ACP + NADP+  (cytosol)
   Genes: g.2555.peg.481

98. beta-ketoacyl-ACP synthase (KAS14), EC 2.3.1.41
   Acetyl-ACP + H+ + Malonyl-[acyl-carrier protein] → acyl carrier protein + Acetoacetyl-ACP + CO2  (cytosol)
   Genes: g.2555.peg.854 and g.2555.peg.269

99. 3-oxoacyl-[acyl-carrier-protein] reductase (n-C4:0) (3OAR40), EC 1.1.1.100
   Acetoacetyl-ACP + H+ + NADPH ⇌ (3R)-3-Hydroxyacyl-[acyl-carrier protein] + NADP+  (cytosol)
   Genes: g.2555.peg.481